Sphingolipid metabolism in Vulpes vulpes
Subsystem of 9627 (GEMsforTrophicLevels), a genome-scale metabolic model of Vulpes vulpes. It holds 130 reactions and 126 genes.

reaction | equation | compartment | EC | gene rule | PMID
HMR_0738 | H+ + palmitoyl-CoA + serine → 3-dehydrosphinganine + CO2 + CoA | cytosol | 2.3.1.50 | SPTLC2 and SPTLC3 and SPTLC1 | 17023427, 9363775, 17331073, 11242114, 10722674, 12704216, 1317856
HMR_0741 | 3-dehydrosphinganine + H+ + NADPH → NADP+ + sphinganine | cytosol | 1.1.1.102 | KDSR | 15328338, 1317856
HMR_0744 | ATP + sphinganine → ADP + H+ + sphinganine-1-phosphate | cytosol | 2.7.1.91 | SPHK1 or DBP or SPHK2 | 10947957, 10751414, 10802064, 11410609, 2061324
HMR_0746 | H2O + sphinganine-1-phosphate → Pi + sphinganine | cytosol | 3.1.3.4 | LPIN1 or LPIN2 or PLPP1 or PLPP2 or PLPP3 or LPIN3 | 12411432, 12815058, 7575445
Sphingosine N-Acyltransferase | sphinganine + acyl-CoA pool → CoA + dihydroceramide pool + H+ | cytosol | 2.3.1.24 | CERS1 or CERS2 or CERS3 or CERS6 or CERS5 or CERS4 | 16793762, 16100120, 18165233, 1317856, 9655376
HMR_0715 | dihydroceramide pool + H+ + NADPH + O2 → H2O + NADP+ + phytoceramide pool | cytosol | 1.14.-.- | DEGS1 or DEGS2 | 15063729
HMR_0716 | H2O + phytoceramide pool → phytosphingosine + fatty acid pool | cytosol | 3.5.1.23 | ACER2 or ASAH1 or ACER3 or ACER1 | 11356846
Sphingosine Kinase 1 | ATP + phytosphingosine → ADP + H+ + Phytosphingosine-1-Phosphate | cytosol | - | SPHK1 | -
Sphingosine-1-Phosphate Lyase 1 (Phytosphingosine-1-Phosphate, Cytosol) | Phytosphingosine-1-Phosphate → ethanolamine-phosphate + 2-Hydroxyhexadecanal | cytosol | - | - | -
HMR_0748 | ethanolamine-phosphate + hexadecanal → sphinganine-1-phosphate | cytosol | 4.1.2.27 | SGPL1 | 8558101, 11018465, 2061324, 5432798
Ceramidase | dihydroceramide pool + H2O ⇌ sphinganine + fatty acid pool | cytosol | 3.5.1.23 | ACER2 or ASAH1 or ACER3 or ACER1 | 12133002, 4475632, 5810070
HMR_0754 | dihydroceramide pool + H+ + NADPH + O2 → ceramide pool + 2 H2O + NADP+ | cytosol | 1.14.-.- | DEGS1 or DEGS2 | 11937514, 9188692, 16137923, 9312549, 9677340, 8449895, 10880336, 10722759
HMR_0736 | ceramide pool + PC-LD pool → 1,2-diacylglycerol-LD-PC pool + SM pool | cytosol | 2.7.8.27 | SGMS1 or SGMS2 | 17449912, 14685263, 19233134, 4339164, 4817756, 17982138
Sphingomyelin Phosphodiesterase | H2O + SM pool → ceramide pool + H+ + phosphocholine | cytosol | 3.1.4.12 | SMPD3 or ENPP7 or SMPD4 or SMPD1 | 10823942, 12885774, 37279
Sphingosine N-Acyltransferase | ceramide pool + CoA + H+ → sphingosine + acyl-CoA pool | cytosol | 2.3.1.24 | CERS1 or CERS2 or CERS3 or CERS6 or CERS5 or CERS4 | 17713573, 1317856, 9655376
HMR_0773 | ATP + sphingosine → ADP + H+ + sphingosine-1-phosphate | cytosol | 2.7.1.91 | SPHK1 or DBP or SPHK2 | 10947957, 10751414, 10802064, 11410609, 2061324
HMR_0775 | H2O + sphingosine-1-phosphate → Pi + sphingosine | cytosol | 3.1.3.4 | LPIN1 or LPIN2 or PLPP1 or PLPP2 or PLPP3 or LPIN3 | 9705349
HMR_0779 | sphingosine-1-phosphate → ethanolamine-phosphate + hexadecenal | cytosol | 4.1.2.27 | SGPL1 | 18558101, 11018465, 2061324, 5432798
HMR_0781 | H+ + hexadecenal + NADPH → hexadecanal + NADP+ | cytosol | 1.3.1.27 | - | -
HMR_0760 | ATP + ceramide pool → ADP + ceramide-1P pool + H+ | cytosol | 2.7.1.138 | CERK | 11956206
Phosphatidate Phosphatase | ceramide-1P pool + H2O → ceramide pool + Pi | cytosol | 3.1.3.4 | LPIN1 or LPIN2 or PLPP4 or PLPP5 or PLPP1 or PLPPR4 or PLPP2 or PLPPR2 or PLPP3 or LPIN3 | 8403799
Ceramide Glucosyltransferase | ceramide pool + UDP-glucose → glucosylceramide pool + H+ + UDP | cytosol | 2.4.1.80 | UGCG | 10856719
HMR_0762 | glucosylceramide pool + H2O → ceramide pool + glucose | cytosol | 3.2.1.45 | GBA1 or LOC112918935 or GBA2 | 12133002, 4475632, 5810070
Ceramide Diffusion | ceramide pool [extracellular] ⇌ ceramide pool [cytosol] | several | - | - | -
HMR_8245 | H2O + SM pool → sphingosylphosphorylcholine + fatty acid pool | cytosol | - | - | -
HMR_8246 | H2O + sphingosylphosphorylcholine → H+ + phosphocholine + sphingosine | cytosol | 3.1.4.12 | SMPD3 or ENPP7 or SMPD4 or SMPD1 | -
HMR_8219 | dihydroceramide pool + NADP+ → ceramide pool + H+ + NADPH | cytosol | - | DEGS1 or DEGS2 | -
HMR_8220 | dihydroceramide pool + FAD → ceramide pool + FADH2 | cytosol | - | DEGS1 or DEGS2 | -
RE2675 | dihydroceramide pool + H+ + NADH + O2 → ceramide pool + 2 H2O + NAD+ | cytosol | - | - | 10722759, 10880336, 11937514, 8449895
Sphingolipid C-4 Hydroxylase (Des2) | dihydroceramide pool + H+ + NADPH + O2 → H2O + NADP+ + Phytoceramide | cytosol | - | DEGS2 | -
Ceramide Cholinephosphotransferase | CDP-choline + ceramide pool ⇌ CMP + H+ + SM pool | endoplasmic reticulum | 2.7.8.3 | - | 10856719, 13610834
Phosphatidate Phosphatase | H2O + sphingosine-1-phosphate → Pi + sphingosine | extracellular | 3.1.3.4 | PLPP1 or PLPP2 or PLPP3 | 9705349
HMR_8147 | glucosylceramide pool + UDP-galactose → H+ + LacCer pool + UDP | Golgi apparatus | 2.4.1.- | B3GNT3 | -
HMR_8148 | LacCer pool + UDP-galactose → globotriaosylceramide + H+ + UDP | Golgi apparatus | 2.4.1.228 | A4GALT | -
HMR_8249 | globotriaosylceramide + UDP-galactose → galthcrm heparan sulfate + H+ + UDP | Golgi apparatus | 2.4.1.- | B3GNT3 | -
HMR_8250 | galthcrm heparan sulfate + UDP-galactose → galgalthcrm heparan sulfate + H+ + UDP | Golgi apparatus | 2.4.1.- | B3GNT3 | -
HMR_8251 | galgalthcrm heparan sulfate + UDP-galactose → galgalgalthcrm heparan sulfate + H+ + UDP | Golgi apparatus | 2.4.1.- | B3GNT3 | -
HMR_8165 | LacCer pool + UDP-N-acetyl-D-galactosamine → GA2 + H+ + UDP | Golgi apparatus | 2.4.1.92 | B4GALNT1 | -
HMR_8166 | GA2 + UDP-galactose → GA1 + H+ + UDP | Golgi apparatus | 2.4.1.62 | B3GALT4 | -
HMR_8167 | CMP-N-acetylneuraminate + GA1 → CMP + GM1b + H+ | Golgi apparatus | 2.4.99.4 | ST3GAL2 or ST3GAL1 or ST3GAL4 | -
HMR_8168 | CMP-N-acetylneuraminate + GM1b → CMP + GD1alpha + H+ | Golgi apparatus | 2.4.99.-, 2.4.99.7 | ST6GALNAC6 or ST6GALNAC4 or ST6GALNAC3 or ST6GALNAC5 | -
HMR_8169 | CMP-N-acetylneuraminate + GD1alpha → CMP + GT1aalpha + H+ | Golgi apparatus | 2.4.99.- | ST6GALNAC2 | -
HMR_8170 | CMP-N-acetylneuraminate + GT1aalpha → CMP + GQ1balpha + H+ | Golgi apparatus | 2.4.99.- | ST6GALNAC2 | -
HMR_8171 | CMP-N-acetylneuraminate + GM1b → CMP + GD1c + H+ | Golgi apparatus | 2.4.99.- | ST8SIA5 | 9199191
HMR_8172 | CMP-N-acetylneuraminate + GA2 → CMP + GM2alpha + H+ | Golgi apparatus | 2.4.99.- | ST6GALNAC2 | -
HMR_8173 | GM2alpha + UDP-galactose → GM1alpha + H+ + UDP | Golgi apparatus | 2.4.1.- | B3GNT3 | -
HMR_8174 | CMP-N-acetylneuraminate + GM1alpha → CMP + GD1beta + H+ | Golgi apparatus | 2.4.99.- | ST6GALNAC2 | -
HMR_8184 | CMP-N-acetylneuraminate + LacCer pool → CMP + GM3 + H+ | Golgi apparatus | 2.4.99.9 | ST3GAL5 | -
HMR_8179 | CMP-N-acetylneuraminate + GM3 → CMP + GD3 + H+ | Golgi apparatus | - | ST8SIA1 | -
HMR_8180 | CMP-N-acetylneuraminate + GD3 → CMP + GT3 + H+ | Golgi apparatus | 2.4.99.- | ST8SIA5 | 9199191
HMR_8192 | GT3 + UDP-N-acetyl-D-galactosamine → GT2 + H+ + UDP | Golgi apparatus | 2.4.1.92 | B4GALNT1 | -
HMR_8187 | GT2 + UDP-galactose → GT1c + H+ + UDP | Golgi apparatus | 2.4.1.62 | B3GALT4 | -
HMR_8176 | CMP-N-acetylneuraminate + GT1c → CMP + GQ1c + H+ | Golgi apparatus | 2.4.99.- | ST6GALNAC2 | -
HMR_8177 | CMP-N-acetylneuraminate + GQ1c → CMP + GP1c + H+ | Golgi apparatus | 2.4.99.- | ST8SIA5 | 1606358
HMR_8183 | CMP-N-acetylneuraminate + GQ1c → CMP + GP1calpha + H+ | Golgi apparatus | 2.4.99.- | ST8SIA5 | -
HMR_8228 | acetyl-CoA + GT3 → 9-O-acetylated-GT3 + CoA | Golgi apparatus | - | SLC33A1 | -
HMR_8191 | GD3 + UDP-N-acetyl-D-galactosamine → GD2 + H+ + UDP | Golgi apparatus | 2.4.1.92 | B4GALNT1 | -
HMR_8186 | GD2 + UDP-galactose → GD1b + H+ + UDP | Golgi apparatus | 2.4.1.62 | B3GALT4 | -
HMR_8189 | CMP-N-acetylneuraminate + GD1b → CMP + GT1b + H+ | Golgi apparatus | 2.4.99.4 | ST3GAL2 or ST3GAL1 or ST3GAL4 | -
HMR_8178 | CMP-N-acetylneuraminate + GT1b → CMP + GQ1balpha + H+ | Golgi apparatus | 2.4.99.- | ST6GALNAC6 | -
HMR_8181 | CMP-N-acetylneuraminate + GT1b → CMP + GQ1b + H+ | Golgi apparatus | 2.4.99.- | ST8SIA5 | 9199191
HMR_8226 | acetyl-CoA + GD3 → 9-O-acetylated-GD3 + CoA | Golgi apparatus | - | SLC33A1 | -
HMR_8190 | GM3 + UDP-N-acetyl-D-galactosamine → GM2 + H+ + UDP | Golgi apparatus | 2.4.1.92 | B4GALNT1 | -
HMR_8185 | GM2 + UDP-galactose → GM1 + H+ + UDP | Golgi apparatus | 2.4.1.62 | B3GALT4 | -
HMR_8188 | CMP-N-acetylneuraminate + GM1 → CMP + GD1a + H+ | Golgi apparatus | 2.4.99.4 | ST3GAL2 or ST3GAL1 or ST3GAL4 | -
HMR_8175 | CMP-N-acetylneuraminate + GD1a → CMP + GT1aalpha + H+ | Golgi apparatus | 2.4.99.- | ST6GALNAC6 | -
HMR_8182 | CMP-N-acetylneuraminate + GD1a → CMP + GT1a + H+ | Golgi apparatus | 2.4.99.- | ST8SIA5 | 9199191
HMR_8150 | globoside + UDP-galactose → galactosylgloboside + H+ + UDP | Golgi apparatus | 2.4.1.- | B3GALT5 | -
HMR_8151 | galactosylgloboside + UDP-N-acetylglucosamine → glcnac-gal-globoside + H+ + UDP | Golgi apparatus | 2.4.1.- | B3GNT3 | -
HMR_8152 | glcnac-gal-globoside + UDP-galactose → gal-glcnac-gal-globoside + H+ + UDP | Golgi apparatus | 2.4.1.- | B3GNT3 | -
HMR_8155 | CMP-N-acetylneuraminate + galactosylgloboside → CMP + H+ + sialyl-galactosylgloboside | Golgi apparatus | 2.4.99.4 | ST3GAL2 or ST3GAL1 or ST3GAL4 | -
HMR_8156 | CMP-N-acetylneuraminate + sialyl-galactosylgloboside → CMP + H+ + sialyl(1,3)-sialyl(2,6)-galactosylgloboside | Golgi apparatus | 2.4.99.- | ST6GALNAC2 | -
HMR_8159 | CMP-N-acetylneuraminate + sialyl-galactosylgloboside → CMP + H+ + sialyl(2,3)-sialyl(2,6)-galactosylgloboside | Golgi apparatus | 2.4.99.- | ST6GALNAC2 | -
HMR_8162 | CMP-N-acetylneuraminate + sialyl-galactosylgloboside → CMP + disialylgalactosylgloboside + H+ | Golgi apparatus | 2.4.99.8 | ST8SIA1 | -
HMR_8221 | galactosylgloboside + GDP-L-fucose → fucosyl-galactosylgloboside + GDP + H+ | Golgi apparatus | 2.4.1.69 | FUT1 | -
HMR_8194 | globoside + N-acetylgalactosamine → beta-GalNAc-globoside + H2O | Golgi apparatus | 2.4.1.- | B3GNT3 | -
HMR_8197 | beta-GalNAc-globoside + H+ + UDP → globoside + UDP-N-acetyl-D-galactosamine | lysosome | - | - | -
HMR_8198 | globoside + UDP-N-acetyl-D-galactosamine → alpha-GalNAc-globoside + H+ + UDP | Golgi apparatus | 2.4.1.88 | GBGT1 | -
HMR_8201 | alpha-GalNAc-globoside + H+ + UDP → globoside + UDP-N-acetyl-D-galactosamine | lysosome | 3.2.1.49 | NAGA | -
HMR_0786 | H2O + LacCer pool → galactose + glucosylceramide pool | lysosome | 3.2.1.23 | LCT and GLB1 and TMPPE and GLB1L | -
HMR_8206 | D-galactosyl-N-acylsphingosine + PAPS → H+ + PAP + sulfatide galactocerebroside | Golgi apparatus | 2.8.2.11 | GAL3ST1 | -
HMR_8209 | H2O + sulfatide galactocerebroside → D-galactosyl-N-acylsphingosine + H+ + sulfate | lysosome | - | ARSA | -
HMR_8210 | D-galactosyl-N-acylsphingosine + H2O → ceramide pool + galactose | lysosome | 3.2.1.46 | GALC | -
HMR_8211 | ceramide pool + H2O → sphingosine + fatty acid pool | lysosome | - | ASAH1 | -
HMR_8212 | digalactosylceramide + PAPS → digalactosylceramidesulfate + H+ + PAP | Golgi apparatus | 2.8.2.11 | GAL3ST1 | -
HMR_8217 | digalactosylceramide + H2O → D-galactosyl-N-acylsphingosine + galactose | lysosome | 3.2.1.22 | GLA | -
HMR_8224 | acetyl-CoA + GD3 → 9-O-acetylated-GD3 + CoA | cytosol | - | SLC33A1 | -
HMR_8227 | acetyl-CoA + GT3 → 9-O-acetylated-GT3 + CoA | cytosol | - | SLC33A1 | -
HMR_8233 | H2O + sphinganine-1-phosphate → Pi + sphinganine | endoplasmic reticulum | 3.1.3.- | SGPP1 | -
HMR_8235 | H2O + sphingosine-1-phosphate → Pi + sphingosine | endoplasmic reticulum | 3.1.3.- | SGPP1 | -
HMR_8237 | sphinganine-1-phosphate → ethanolamine-phosphate + hexadecanal | endoplasmic reticulum | 4.1.2.27 | SGPL1 | -
HMR_8238 | H2O + sphingosine-1-phosphate → ethanolamine-phosphate + H+ + palmitate | endoplasmic reticulum | 4.1.2.27 | SGPL1 | -
HMR_8248 | ceramide pool + UDP-glucose → glucosylceramide pool + H+ + UDP | endoplasmic reticulum | 2.4.1.80 | UGCG | -
HMR 0765 | glucosylceramide pool + UDP-galactose → H+ + LacCer pool + UDP | endoplasmic reticulum | 2.4.1.- | OGT or PIGB or B4GALT7 or B4GALNT2 or STT3B or B3GNT8 or UGGT2 or B3GNT5 or B3GNTL1 or POMGNT1 or GALNTL5 or B4GALT2 or UGGT1 or B3GALNT2 or B3GNT3 or B3GNT9 or FUT4 or PIGV or B3GNT2 or B3GALT2 or FUT9 or ENSVVUG00000015213 or B4GALT3 or PIGM or B3GALT1 or GALNT7 or B3GNT4 or B4GALNT4 or ALG1 or LOC112932183 or GLT8D2 or B3GLCT or POFUT3 or B4GALNT3 or STT3A or B4GALT1 or MGAT4D or B4GALT4 or POGLUT1 or B4GALT5 or POFUT4 or GLT8D1 or B3GNT7 or FUT7 or B3GALT5 or A4GNT or ENSVVUG00000027256 or B4GALT6 or GBGT1 | 10856719
Beta-1, 4 N-Acetylgalactosaminyltransferase | UDP-N-acetyl-D-galactosamine + Galactosyl Glucosyl Ceramide → GA2 + H+ + UDP | Golgi apparatus | 2.4.1.92 | B4GALNT1 | 1601877, 8702839
Beta-Galactosidase, Lysosomal | H2O + Ganglioside Gm1 → galactose + GM2 | lysosome | - | GALNS or GM2A or CTSA or GLB1 or NEU1 or PSAP | -
Hexosaminidase A, Lysosomal | GM2 + H2O → GM3 + N-acetylgalactosamine | lysosome | - | GM2A and HEXB and HEXA | -
Sialidase, Lysosomal (Neu1) | GM3 + H2O → N-acetylneuraminate + Galactosyl Glucosyl Ceramide | lysosome | - | GALNS and CTSA and GLB1 and NEU1 | -
Beta-Galactosidase, Lysosomal | H2O + GA1 → galactose + GA2 | lysosome | - | GALNS or GM2A or CTSA or GLB1 or NEU1 or PSAP | -
Hexosaminidase A;Lysosomal Or Hexosaminidase B;Lysosomal | H2O + GA2 → N-acetylgalactosamine + Galactosyl Glucosyl Ceramide | lysosome | - | (GM2A and HEXB and HEXA) or (GM2A and HEXB) | -
Beta-Galactosidase, Lysosomal | H2O + GD1b → galactose + GD2 | lysosome | - | GLB1 | -
Hexosaminidase A, Lysosomal | H2O + GD2 → N-acetylgalactosamine + GD3 | lysosome | - | HEXB and HEXA | -
Beta-Galactosidase Lysosomal | H2O + GM1alpha → galactose + GM2alpha | lysosome | - | GLB1 | -
Alpha-Galactosidase, Lysosomal | globotriaosylceramide + H2O → galactose + Galactosyl Glucosyl Ceramide | lysosome | - | GLA and PSAP | -
Sialidase, Cytosol (Neu2) | GD1a + H2O → N-acetylneuraminate + Ganglioside Gm1 | cytosol | - | NEU2 | -
Sialidase, Cytosol (Neu2) | H2O + Ganglioside Gm1 → GA1 + N-acetylneuraminate | cytosol | - | NEU2 | -
Sialidase, Cytosol (Neu2) | GD1b + H2O → N-acetylneuraminate + Ganglioside Gm1 | cytosol | - | NEU2 | -
Sialidase, Plasma Membrane (Neu3) | GD1c + H2O → N-acetylneuraminate + GM1b | extracellular | - | - | -
Sialidase, Plasma Membrane (Neu3) | H2O + GM1b → N-acetylneuraminate + GA1 | extracellular | - | NEU3 | -
Sialidase, Plasma Membrane (Neu3) | H2O + GD1a → N-acetylneuraminate + Ganglioside Gm1 | extracellular | - | NEU3 | -
Sialidase, Plasma Membrane (Neu3) | GQ1b + H2O → N-acetylneuraminate + GT1b | extracellular | - | NEU3 | -
Sialidase, Plasma Membrane (Neu3) | H2O + GT1b → N-acetylneuraminate + GD1b | extracellular | - | NEU3 | -
Sialidase, Plasma Membrane (Neu3) | H2O + GD1b → N-acetylneuraminate + Ganglioside Gm1 | extracellular | - | NEU3 | -
Sialidase, Plasma Membrane (Neu3) | H2O + GD2 → GM2 + N-acetylneuraminate | extracellular | - | NEU3 | -
Hexosaminidase A, Plasma Membrane | H2O + GM2 → N-acetylgalactosamine + GM3 | extracellular | - | GM2A and HEXB and HEXA | -
Sialidase, Plasma Membrane (Neu3) | H2O + GM3 → N-acetylneuraminate + Galactosyl Glucosyl Ceramide | extracellular | - | NEU3 | -
Beta-Galactosidase, Plasma Membrane | H2O + Galactosyl Glucosyl Ceramide → galactose + glucosylceramide pool | extracellular | - | GLB1 | -
HMR_0766 | galactose + glucosylceramide pool → H2O + LacCer pool | extracellular | 3.2.1.23 | LCT or GLB1 or GLB1L | 12133002, 4475632, 5810070
Beta-Glucosidase, Plasma Membrane (Gba2) | glucosylceramide pool + H2O → glucose + ceramide pool | extracellular | - | GBA2 | -
Sphingomyelin Synthase 2 | PC-LD pool + ceramide pool → SM pool + 1,2-diacylglycerol-LD-PC pool | extracellular | - | SGMS2 | -
Alpha-N-Acetylneuraminate Alpha-2, 8-Sialyltransferase | GM3 + CMP-N-acetylneuraminate → CMP + H+ + GD3 | extracellular | - | ST8SIA4 | -
Sialidase, Plasma Membrane (Neu3) | H2O + GD3 → N-acetylneuraminate + GM3 | extracellular | - | NEU3 | -
Sialidase, Nucleus (Neu3 Or Neu1) | H2O + GD1a → N-acetylneuraminate + Ganglioside Gm1 | nucleus | - | NEU1 or NEU3 | -
Sphingosine Kinase 2 | ATP + sphingosine → ADP + H+ + sphingosine-1-phosphate | nucleus | - | SPHK2 | -
Sphingosine Kinase 2 | ATP + sphinganine → ADP + H+ + sphinganine-1-phosphate | nucleus | - | SPHK2 | -
HMR_0733 | ceramide pool + CoA + H+ → sphingosine + acyl-CoA pool | Golgi apparatus | 3.5.1.23 | ACER2 or ASAH1 or ACER1 | 16940153
HMR_0735 | ceramide pool + PC-LD pool → SM pool + 1,2-diacylglycerol-LD-PC pool | Golgi apparatus | 2.7.8.27 | SGMS1 or SGMS2 | 17449912, 14976195, 14685263, 4339164, 4817756
HMR_8242 | H2O + SM pool → ceramide pool + H+ + phosphocholine | Golgi apparatus | 3.1.4.12 | SMPD3 | -
Sphingomyelin Synthase | ceramide pool + PC-LD pool → SM pool + 1,2-diacylglycerol-LD-PC pool | nucleus | - | - | -
Neutral Sphingomyelinase | H2O + SM pool → H+ + ceramide pool + phosphocholine | nucleus | - | SMPD3 | -

Genes: DEGS1, DEGS2, ACER2, ASAH1, ACER3, ACER1, SGMS1, SGMS2, SPTLC2, SPTLC3, SPTLC1, KDSR, SPHK1, DBP, SPHK2, LPIN1, LPIN2, PLPP1, PLPP2, PLPP3, LPIN3, SGPL1, CERS1, CERS2, CERS3, CERS6, CERS5, CERS4, CERK, UGCG, GBA1, LOC112918935, GBA2, OGT, PIGB, B4GALT7, B4GALNT2, STT3B, B3GNT8, UGGT2, B3GNT5, B3GNTL1, POMGNT1, GALNTL5, B4GALT2, UGGT1, B3GALNT2, B3GNT3, B3GNT9, FUT4, PIGV, B3GNT2, B3GALT2, FUT9, ENSVVUG00000015213, B4GALT3, PIGM, B3GALT1, GALNT7, B3GNT4, B4GALNT4, ALG1, LOC112932183, GLT8D2, B3GLCT, POFUT3, B4GALNT3, STT3A, B4GALT1, MGAT4D, B4GALT4, POGLUT1, B4GALT5, POFUT4, GLT8D1, B3GNT7, FUT7, B3GALT5, A4GNT, ENSVVUG00000027256, B4GALT6, GBGT1, LCT, GLB1, GLB1L, PLPP4, PLPP5, PLPPR4, PLPPR2, SMPD3, ENPP7, SMPD4, SMPD1, A4GALT, ST3GAL2, ST3GAL1, ST3GAL4, ST6GALNAC2, ST8SIA1, B4GALNT1, B3GALT4, ST6GALNAC6, ST6GALNAC4, ST6GALNAC3, ST6GALNAC5, ST8SIA5, ST3GAL5, NAGA, TMPPE, GAL3ST1, ARSA, GALC, GLA, FUT1, SLC33A1, SGPP1, GALNS, GM2A, CTSA, NEU1, PSAP, HEXB, HEXA, NEU2, NEU3, ST8SIA4